A KEGG organism pathway
Organism: Mycolicibacterium mageritense (Prokaryotes > Bacteria > Actinomycetota > Mycolicibacterium)
Projected from a reference pathway through KEGG orthologs, so not all of it need apply to this organism.

[Reaction sequence 1]
1) L-Methionine => S-Adenosyl-L-methionine. Orthophosphate + Diphosphate + S-Adenosyl-L-methionine <=> ATP + L-Methionine + H2O (R00177, EC 2.5.1.6). Catalysed by S-adenosylmethionine synthetase: metK (MMAGJ_60640).
2) S-Adenosyl-L-methionine => S-Adenosyl-L-homocysteine. S-Adenosyl-L-methionine + DNA cytosine <=> S-Adenosyl-L-homocysteine + 5-Methylcytosine in DNA (R04858, EC 2.1.1.37). Catalysed by DNA (cytosine-5)-methyltransferase 1: MMAGJ_14350.
3) S-Adenosyl-L-homocysteine => L-Homocysteine. S-Adenosyl-L-homocysteine + H2O <=> Adenosine + L-Homocysteine (R00192, EC 3.13.2.1). Catalysed by adenosylhomocysteinase: ahcY (MMAGJ_47720).
4) L-Serine + L-Homocysteine => L-Cystathionine. L-Serine + L-Homocysteine <=> L-Cystathionine + H2O (R01290, EC 4.2.1.22). Catalysed by cystathionine beta-synthase: MMAGJ_06110.

[Reaction sequence 2 (genes listed for only part of it)]
1) L-Aspartate => 4-Phospho-L-aspartate. ATP + L-Aspartate <=> ADP + 4-Phospho-L-aspartate (R00480, EC 2.7.2.4). Catalysed by aspartate kinase: ask (MMAGJ_31100).
2) 4-Phospho-L-aspartate => L-Aspartate 4-semialdehyde. L-Aspartate 4-semialdehyde + Orthophosphate + NADP+ <=> 4-Phospho-L-aspartate + NADPH + H+ (R02291, EC 1.2.1.11). Catalysed by aspartate-semialdehyde dehydrogenase: asd (MMAGJ_31110).
3) L-Aspartate 4-semialdehyde <=> L-Homoserine. L-Homoserine + NAD+ <=> L-Aspartate 4-semialdehyde + NADH + H+ (R01773, EC 1.1.1.3). Catalysed by homoserine dehydrogenase: MMAGJ_02200. Alternatively: L-Homoserine + NADP+ <=> L-Aspartate 4-semialdehyde + NADPH + H+ (R01775, EC 1.1.1.3). Catalysed by homoserine dehydrogenase: MMAGJ_02200.
4) L-Homoserine <=> O-Succinyl-L-homoserine. Succinyl-CoA + L-Homoserine <=> CoA + O-Succinyl-L-homoserine (R01777, EC 2.3.1.46). Catalysed by homoserine O-acetyltransferase/O-succinyltransferase: metX (MMAGJ_45710), MMAGJ_49190.
5) O-Succinyl-L-homoserine => L-Cystathionine. O-Succinyl-L-homoserine + L-Cysteine <=> L-Cystathionine + Succinate (R03260, EC 2.5.1.48). Catalysed by cystathionine gamma-synthase: MMAGJ_06050.
6) From the product of step 3: L-Homoserine => O-Phospho-L-homoserine. ATP + L-Homoserine <=> ADP + O-Phospho-L-homoserine (R01771, EC 2.7.1.39). Catalysed by homoserine kinase: thrB (MMAGJ_02180).
7) O-Phospho-L-homoserine => L-Cystathionine. Reaction R13363. No gene is listed for this step.
8) L-Cystathionine => L-Homocysteine. Reaction R01286. No gene is listed for this step.
9) L-Homocysteine => L-Methionine. 5-Methyltetrahydrofolate + L-Homocysteine <=> Tetrahydrofolate + L-Methionine (R00946, EC 2.1.1.13). Catalysed by 5-methyltetrahydrofolate--homocysteine methyltransferase: MMAGJ_71380. Alternatively: 5-Methyltetrahydropteroyltri-L-glutamate + L-Homocysteine <=> Tetrahydropteroyltri-L-glutamate + L-Methionine (R04405, EC 2.1.1.14). Catalysed by 5-methyltetrahydropteroyltriglutamate--homocysteine methyltransferase: metE (MMAGJ_77650).

[Further reactions]
* 5'-Methylthioadenosine => 5-Methylthio-D-ribose. 5'-Methylthioadenosine + H2O <=> Adenine + 5-Methylthio-D-ribose (R01401, EC 3.2.2.9). Catalysed by adenosylhomocysteine nucleosidase: mtnN (MMAGJ_49100).
* 5'-Methylthioadenosine => S-Methyl-5-thio-D-ribose 1-phosphate. 5'-Methylthioadenosine + Orthophosphate <=> Adenine + S-Methyl-5-thio-D-ribose 1-phosphate (R01402, EC 2.4.2.28). Catalysed by 5'-methylthioadenosine phosphorylase: mtnP (MMAGJ_39360); purine-nucleoside/S-methyl-5'-thioadenosine phosphorylase / adenosine deaminase: MMAGJ_71910.
* S-Adenosyl-L-homocysteine => S-Ribosyl-L-homocysteine. S-Adenosyl-L-homocysteine + H2O <=> S-Ribosyl-L-homocysteine + Adenine (R00194, EC 3.2.2.9). Catalysed by adenosylhomocysteine nucleosidase: mtnN.
* L-Cystathionine <=> L-Cysteine. L-Cystathionine + H2O <=> L-Cysteine + Ammonia + 2-Oxobutanoate (R01001, EC 4.4.1.1). Catalysed by cystathionine gamma-lyase: MMAGJ_53770.
* O-Acetyl-L-serine + Hydrogen sulfide => L-Cysteine. O-Acetyl-L-serine + Hydrogen sulfide <=> L-Cysteine + Acetate (R00897, EC 2.5.1.47). Catalysed by cysteine synthase: MMAGJ_31760.
* Methanethiol => L-Methionine. O-Acetyl-L-homoserine + Methanethiol <=> L-Methionine + Acetate (R00651, EC 2.5.1.49). Catalysed by O-acetylhomoserine (thiol)-lyase: MMAGJ_19930, MMAGJ_45720.
* L-Homoserine => O-Acetyl-L-homoserine. Acetyl-CoA + L-Homoserine <=> CoA + O-Acetyl-L-homoserine (R01776, EC 2.3.1.31). Catalysed by homoserine O-acetyltransferase/O-succinyltransferase: metX, MMAGJ_49190.
* O-Acetyl-L-homoserine => L-Homocysteine. O-Acetyl-L-homoserine + Hydrogen sulfide <=> L-Homocysteine + Acetate (R01287, EC 2.5.1.49). Catalysed by O-acetylhomoserine (thiol)-lyase: MMAGJ_19930, MMAGJ_45720.
* O-Acetyl-L-homoserine => L-Homocysteine. O-Acetyl-L-homoserine + Thiosulfate + Thioredoxin + H+ <=> L-Homocysteine + Sulfite + Thioredoxin disulfide + Acetate (R02026). Catalysed by cystathionine gamma-synthase: MMAGJ_06050; O-acetylhomoserine (thiol)-lyase: MMAGJ_19930, MMAGJ_45720.
* O-Acetyl-L-homoserine => L-Cystathionine. O-Acetyl-L-homoserine + L-Cysteine <=> L-Cystathionine + Acetate (R03217, EC 2.5.1.48). Catalysed by cystathionine gamma-synthase: MMAGJ_06050.
* O-Succinyl-L-homoserine => 2-Oxobutanoate. O-Succinyl-L-homoserine + H2O <=> 2-Oxobutanoate + Succinate + Ammonia (R00999, EC 2.5.1.48). Catalysed by cystathionine gamma-synthase: MMAGJ_06050.
* 2-Oxobutanoate <=> (S)-2-Aminobutanoate. (S)-2-Aminobutanoate + 2-Oxoglutarate <=> 2-Oxobutanoate + L-Glutamate (R10991, EC 2.6.1.42). Catalysed by branched-chain amino acid aminotransferase: ilvE (MMAGJ_72450), MMAGJ_35840.
* (S)-2-Aminobutanoate => gamma-L-Glutamyl-L-2-aminobutyrate. ATP + L-Glutamate + (S)-2-Aminobutanoate <=> ADP + Orthophosphate + gamma-L-Glutamyl-L-2-aminobutyrate (R10993, EC 6.3.2.2). Catalysed by glutamate---cysteine ligase: egtA (MMAGJ_31180).
* O-Succinyl-L-homoserine => L-Homocysteine. O-Succinyl-L-homoserine + Hydrogen sulfide <=> L-Homocysteine + Succinate (R01288, EC 2.5.1.48, 2.5.1.-). Catalysed by cystathionine gamma-synthase: MMAGJ_06050; O-succinylhomoserine sulfhydrylase: metZ (MMAGJ_35800).
* L-Cysteine <=> Pyruvate. L-Cysteine + H2O <=> Hydrogen sulfide + Pyruvate + Ammonia (R00782, EC 4.4.1.1). Catalysed by cystathionine gamma-lyase: MMAGJ_53770.
* Mercaptopyruvate => Pyruvate. Mercaptopyruvate + Thioredoxin <=> Hydrogen sulfide + Pyruvate + Thioredoxin disulfide (R03105, EC 2.8.1.2). Catalysed by thiosulfate/3-mercaptopyruvate sulfurtransferase: MMAGJ_12720, sseA (MMAGJ_47220), MMAGJ_62710, MMAGJ_68440.
* L-Cystine => Thiocysteine. L-Cystine + H2O <=> Pyruvate + Ammonia + Thiocysteine (R02408, EC 4.4.1.1). Catalysed by cystathionine gamma-lyase: MMAGJ_53770.
* L-Serine => Dehydroalanine. L-Serine <=> Dehydroalanine + H2O (R00590, EC 4.3.1.17). Catalysed by L-serine dehydratase: sdaA_1 (MMAGJ_13800), sdaA_2 (MMAGJ_50820).
* O-Phospho-L-serine <=> 3-Phosphonooxypyruvate. O-Phospho-L-serine + 2-Oxoglutarate <=> 3-Phosphonooxypyruvate + L-Glutamate (R04173, EC 2.6.1.52). Catalysed by phosphoserine aminotransferase: serC (MMAGJ_11220).
* 3-Phosphonooxypyruvate <=> 3-Phospho-D-glycerate. 3-Phospho-D-glycerate + NAD+ <=> 3-Phosphonooxypyruvate + NADH + H+ (R01513, EC 1.1.1.95). Catalysed by D-3-phosphoglycerate dehydrogenase / 2-oxoglutarate reductase: serA_3 (MMAGJ_53620).
* O-Phospho-L-serine => L-Cysteine. O-Phospho-L-serine + Hydrogen sulfide <=> L-Cysteine + Orthophosphate (R07274, EC 2.5.1.47). Catalysed by cysteine synthase: MMAGJ_31760.
* O-Phospho-L-serine => S-Sulfo-L-cysteine. O-Phospho-L-serine + Thiosulfate <=> S-Sulfo-L-cysteine + Orthophosphate (R12092, EC 2.8.5.1). Catalysed by S-sulfo-L-cysteine synthase (3-phospho-L-serine-dependent): cysK2 (MMAGJ_03010).

[Compounds on the reference map, across all species]
S-Adenosyl-L-methionine; S-Adenosyl-L-homocysteine; Pyruvate; L-Alanine; L-Aspartate; Glutathione; Sulfate; L-Serine; L-Methionine; Sulfite; L-Cysteine; 2-Oxobutanoate; L-Homocysteine; 5'-Methylthioadenosine; 3-Phospho-D-glycerate; L-Homoserine; Hydrogen sulfide; Methanethiol; L-Aspartate 4-semialdehyde; L-Cystine; L-Cysteate; 3-Sulfino-L-alanine; D-Cysteine; Mercaptopyruvate; O-Acetyl-L-serine; O-Phospho-L-serine; O-Acetyl-L-homoserine; O-Succinyl-L-homoserine; S-Adenosylmethioninamine; 4-Methylthio-2-oxobutanoic acid; 1-Aminocyclopropane-1-carboxylate; L-Homocystine; Thiocysteine; Dehydroalanine; L-Cystathionine; (S)-2-Aminobutanoate; L-Methionine S-oxide; 4-Phospho-L-aspartate; 5-Methylthio-D-ribose; N-Formylmethionine; 3-Phosphonooxypyruvate; S-Inosyl-L-homocysteine; S-Ribosyl-L-homocysteine; S-Methyl-5-thio-D-ribose 1-phosphate; S-Methyl-5-thio-D-ribulose 1-phosphate; Nicotianamine; Aminoacyl-L-methionine; S-Glutathionyl-L-cysteine; 3-Sulfinylpyruvate; 3-Sulfopyruvate; 3-Mercaptolactate; S-Sulfo-L-cysteine; Ethylene; 3-(Methylthio)propanoate; Sulfur dioxide; 1-Deoxy-D-xylulose 5-phosphate; HSO3-; (S)-3-Sulfolactate; (2R)-3-Sulfolactate; 1,2-Dihydroxy-5-(methylthio)pent-1-en-3-one; 2,3-Diketo-5-methylthiopentyl-1-phosphate; 2-Hydroxy-3-keto-5-methylthiopentenyl-1-phosphate; N-Acyl-L-homoserine lactone; 5'-S-Methyl-5'-thioinosine; gamma-L-Glutamyl-L-2-aminobutyrate; Ophthalmate; S-Methyl-1-thio-D-xylulose 5-phosphate

This pathway is Cysteine and methionine metabolism - Mycolicibacterium mageritense.
KEGG pathway mmat00270
Class: Metabolism > Amino acid metabolism

Cysteine and methionine are sulfur-containing amino acids. Cysteine is synthesized from serine through different pathways in different organism groups. In bacteria and plants, cysteine is converted from serine (via acetylserine) by transfer of hydrogen sulfide. In animals, methionine-derived homocysteine is used as sulfur source and its condensation product with serine (cystathionine) is converted to cysteine. Cysteine is metabolized to pyruvate in multiple routes. Methionine is an essential amino acid, which animals cannot synthesize. In bacteria and plants, methionine is synthesized from aspartate. S-Adenosylmethionine (SAM), synthesized from methionine and ATP, is a methyl group donor in many important transfer reactions including DNA methylation for regulation of gene expression. SAM may also be used to regenerate methionine in the methionine salvage pathway.

[Modules complete in this genome]
* Methionine degradation (M00035)
* Cysteine biosynthesis, homocysteine + serine => cysteine (M00338)

[Related pathways]
* Glycolysis / Gluconeogenesis; Alanine, aspartate and glutamate metabolism; Glycine, serine and threonine metabolism; Valine, leucine and isoleucine biosynthesis; Taurine and hypotaurine metabolism; Glutathione metabolism; Pyruvate metabolism; Propanoate metabolism; Pantothenate and CoA biosynthesis; Terpenoid backbone biosynthesis; Sulfur metabolism
